Organism: Beta vulgaris
Source: MapMan bin assignment (PLAZA 5.0)

Genes assigned to this bin (1):
- EL10Ac8g20437

MapMan bin: Carbohydrate metabolism > sucrose metabolism > triose-phosphate translocation > triose phosphate:phosphate translocator
Identifier: 3.1.1.1
Parent bin: Carbohydrate metabolism > sucrose metabolism > triose-phosphate translocation
